16bestgem Ascophyllum nodosum MALE: TCA cycle II (plants and fungi)
Organism: Ascophyllum nodosum
7 reactions and 24 genes.

- (S)-malate <=> fumarate + H2O in the cytosol. (S)-Malate hydro-lyase, encoded by (A_nodosum_M_contig304_68_2) or (A_nodosum_M_contig209_44_1) or (A_nodosum_M_contig789_10_2).
- an electron-transfer quinone + succinate <=> an electron-transfer quinol + fumarate in the cytosol. succinate dehydrogenase (ubiquinone), encoded by (A_nodosum_M_contig50_77_2) or (A_nodosum_M_contig512_17_1) or (A_nodosum_M_contig880_10_1) or (A_nodosum_M_contig469_20_1) or (A_nodosum_M_contig886_19_1).
- D-threo-isocitrate + NAD+ => 2-oxoglutarate + CO2 + NADH in the cytosol. Beta-ketoglutaric-isocitric carboxylase, encoded by (A_nodosum_M_contig81_49_1) or (A_nodosum_M_contig356_4_1).
- 2-oxoglutarate + coenzyme A + NAD+ => succinyl-CoA + CO2 + NADH in the cytosol. 2-oxoglutarate dehydrogenase complex, encoded by (A_nodosum_M_contig31_13_2) or (A_nodosum_M_contig4902_9_1 and A_nodosum_M_contig1614_1_1) or (A_nodosum_M_contig1194_7_3) or (A_nodosum_M_contig885_30_2).
- succinate + ATP + coenzyme A <=> ADP + succinyl-CoA + phosphate in the cytosol. Succinate:CoA ligase (ADP-forming), encoded by (A_nodosum_M_contig1684_7_4) or (A_nodosum_M_contig62_1_2).
- (S)-malate + NAD+ <=> oxaloacetate + NADH + H+ in the cytosol. (S)-malate:NAD+ oxidoreductase, encoded by (A_nodosum_M_contig17_89_3) or (A_nodosum_M_contig483_27_2) or (A_nodosum_M_contig2356_10_1) or (A_nodosum_M_contig1587_6_2) or (A_nodosum_M_contig116_25_3) or (A_nodosum_M_contig483_27_2 and A_nodosum_M_contig116_25_3).
- acetyl-CoA + H2O + oxaloacetate => citrate + coenzyme A + H+ in the cytosol. Citrate oxaloacetate-lyase ((pro-3S)-CH2COO- -> acetyl-CoA), encoded by (A_nodosum_M_contig1368_13_1) or (A_nodosum_M_contig828_2_2).